Organism: Vigna unguiculata

Inferred computationally, by protein orthology, from the curated rice pathway; names of forms and residue numbers follow that pathway's proteins.

Steps in order:

Step 1: Ent-kaurene oxidase
Reaction: ent-kaur-16-ene + O2 + NADPH + H+ => H2O + NADP+ + ent-kaur-16-en-19-ol
Compartment: cytosol
Where:
  ent-kaur-16-ene = ent-kaurene
Leads to: step 2

Step 2: ent-kaur-16-en-19-ol+NADPH+H++O2->ent-kaur-16-en-19-al+NADP++H2O
Reaction: ent-kaur-16-en-19-ol + NADPH + H+ + O2 => ent-kaur-16-en-19-al + NADP+ + H2O
Compartment: cytosol
Leads to: step 3

Step 3: ent-kaur-16-en-19-al+NADPH+H++O2->ent-kaurenoate+NADP++H2O
Reaction: ent-kaur-16-en-19-al + NADPH + H+ + O2 => ent-kaurenoate + NADP+ + H2O
Compartment: cytosol
Enzyme or catalyst: Vigun08g115600.v1.2 [endoplasmic reticulum membrane], ent-kaurene oxidase activity (EC 1.14.14.86)
Where:
  ent-kaurenoate = ent-kaur-16-en-19-oic acid
Leads to: step 4

Step 4: Ent-kaurenoic acid oxidase
Reaction: ent-kaurenoate + O2 + NADPH + H+ => ent-7-alpha-hydroxykaurenoate + H2O + NADP+
Compartment: cytosol
Enzyme or catalyst: Homologues of Ent-kaurenoic acid oxidase (LOC_OS06G02019.1), ent-kaurenoic acid monooxygenase activity (EC 1.14.14.107)
Where:
  ent-7-alpha-hydroxykaurenoate = ent-7alpha-hydroxykaur-16-en-19-oic acid
  Homologues of Ent-kaurenoic acid oxidase (LOC_OS06G02019.1) = any of Vigun06g135250.v1.2, Vigun06g135200.v1.2, Vigun06g135100.v1.2
Leads to: step 5

Step 5: ent-7-alpha-hydroxykaurenoate+NADPH+H++O2->GA12-aldehyde+NADP++H2O
Reaction: ent-7-alpha-hydroxykaurenoate + NADPH + H+ + O2 => GA12-aldehyde + NADP+ + H2O
Compartment: cytosol
Enzyme or catalyst: Homologues of Ent-kaurenoic acid oxidase (LOC_OS06G02019.1), obsolete ent-7-alpha-hydroxykaurenoate oxidase activity
Where:
  GA12-aldehyde = gibberellin A12 aldehyde
Leads to: step 6

Step 6: GA12-aldehyde+NADPH+O2->GA12+NADP++H2O
Reaction: GA12-aldehyde + NADPH + H+ + O2 => GA12 + NADP+ + H2O
Compartment: cytosol
Enzyme or catalyst: Homologues of Ent-kaurenoic acid oxidase (LOC_OS06G02019.1), obsolete gibberellin 12-aldehyde oxidase activity
Where:
  GA12 = gibberellin A12

Participating genes (4): Vigun06g135100.v1.2, Vigun06g135200.v1.2, Vigun06g135250.v1.2, Vigun08g115600.v1.2

These steps make up the pathway: GA12 biosynthesis
Plant Reactome R-VUN-1119557; GO: gibberellin 12 biosynthetic process (GO:0033470)

Parent pathway: Hormone signaling, transport, and metabolism